EMBL GEMs Bacillus aidingensis DSM 18341: Glutamate metabolism
Organism: Bacillus aidingensis DSM 18341
5 reactions and 7 genes.
The model file names no subsystems; reactions are grouped by the subsystem or pathway that their identifiers have in BiGG, VMH, KEGG or MetaCyc, so a group may be only a fragment of its pathway.

1. Glutamine synthetase (GLNS), EC 6.3.1.2
   ATP + L-Glutamate + Ammonium -> ADP + L-Glutamine + H+ + Phosphate  (cytosol)
   Genes: WP_026701144.1

2. Glutaminase (GLUN), EC 6.3.5.5
   L-Glutamine + H2O -> L-Glutamate + Ammonium  (cytosol)
   Genes: WP_051302154.1

3. Glutamate dehydrogenase  NAD (GLUDxi), EC 1.4.1.4
   L-Glutamate + H2O + NAD+ -> 2-Oxoglutarate + H+ + NADH + Ammonium  (cytosol)
   Genes: WP_026699998.1 or WP_026703376.1

4. Glutamate dehydrogenase (NADP) (GLUDy), EC 1.4.1.4
   L-Glutamate + H2O + NADP+ <-> 2-Oxoglutarate + H+ + NADPH + Ammonium  (cytosol)
   Genes: WP_026703184.1 or WP_026703376.1

5. Glutamate synthase (NADPH) (GLUSy), EC 1.4.1.13
   2-Oxoglutarate + L-Glutamine + H+ + NADPH -> 2 L-Glutamate + NADP+  (cytosol)
   Genes: WP_026700891.1 and WP_026700892.1

Genes: WP_026701144.1, WP_026699998.1, WP_026703376.1, WP_026703184.1, WP_051302154.1, WP_026700891.1, WP_026700892.1